A KEGG organism pathway
Organism: Pectobacterium carotovorum subsp. carotovorum PCC21 (Prokaryotes > Bacteria > Enterobacteria > Pectobacterium)
The steps and any description are KEGG's general ones. This genome's genes are matched to them by orthology.

[Reactions]
* L-Tryptophan => Indole. L-Tryptophan + H2O <=> Indole + Pyruvate + Ammonia (R00673, EC 4.1.99.1). Catalysed by tryptophanase: PCC21_036110.
* 3-Hydroxyanthranilate => Cinnavalininate. 2 3-Hydroxyanthranilate + 4 Oxygen <=> Cinnavalininate + 2 Superoxide + 2 Hydrogen peroxide + 2 H+ (R02670, EC 1.11.1.21). Catalysed by catalase-peroxidase: PCC21_025100.
* Indolepyruvate => Indole-3-acetaldehyde. Indolepyruvate <=> Indole-3-acetaldehyde + CO2 (R01974, EC 4.1.1.74). Catalysed by indolepyruvate decarboxylase: PCC21_034320.
* 2-Oxoadipate => Glutaryl-CoA. 2-Oxoadipate + CoA + NAD+ <=> Glutaryl-CoA + CO2 + NADH + H+ (R01933, EC 1.2.1.-). Catalysed by dihydrolipoyl dehydrogenase: PCC21_035580; 2-oxoglutarate dehydrogenase E2 component (dihydrolipoamide succinyltransferase): PCC21_012700.
* Crotonoyl-CoA => (S)-3-Hydroxybutanoyl-CoA. (S)-3-Hydroxybutanoyl-CoA <=> Crotonoyl-CoA + H2O (R03026, EC 4.2.1.17). Catalysed by 3-hydroxyacyl-CoA dehydrogenase / enoyl-CoA hydratase / 3-hydroxybutyryl-CoA epimerase: PCC21_028900; 3-hydroxyacyl-CoA dehydrogenase / enoyl-CoA hydratase / 3-hydroxybutyryl-CoA epimerase / enoyl-CoA isomerase: PCC21_001940.
* (S)-3-Hydroxybutanoyl-CoA => Acetoacetyl-CoA. (S)-3-Hydroxybutanoyl-CoA + NAD+ <=> Acetoacetyl-CoA + NADH + H+ (R01975, EC 1.1.1.35). Catalysed by 3-hydroxyacyl-CoA dehydrogenase / enoyl-CoA hydratase / 3-hydroxybutyryl-CoA epimerase: PCC21_028900; 3-hydroxyacyl-CoA dehydrogenase / enoyl-CoA hydratase / 3-hydroxybutyryl-CoA epimerase / enoyl-CoA isomerase: PCC21_001940.

This pathway is Tryptophan metabolism - Pectobacterium carotovorum subsp. carotovorum PCC21.
KEGG pathway pcc00380
Class: Metabolism > Amino acid metabolism
